# Chromatin organisation > DNA methylation > RNA-directed DNA methylation (RdDM) pathway

Organism: Manihot esculenta
Source: MapMan bin assignment (MapMan store resource 540)

Chromatin organisation > DNA methylation > RNA-directed DNA methylation (RdDM) pathway > methyl-DNA-binding factor (SUVH2/9) (2):
- LOC110611292 (histone-lysine N-methyltransferase family member SUVH9)
- LOC110601977 (histone-lysine N-methyltransferase family member SUVH9)

Chromatin organisation > DNA methylation > RNA-directed DNA methylation (RdDM) pathway > de novo DNA methylase (DRM) (2):
- LOC110602602 (DNA (cytosine-5)-methyltransferase DRM2)
- LOC110605238 (DNA (cytosine-5)-methyltransferase DRM2)

Chromatin organisation > DNA methylation > RNA-directed DNA methylation (RdDM) pathway > substrate(DRM2) adaptor of regulatory SCF ubiquitin ligase (CFK1) (1):
- LOC110615852 (F-box/kelch-repeat protein At5g42360)

Chromatin organisation > DNA methylation > RNA-directed DNA methylation (RdDM) pathway > ribonuclease (RTL2) (1):
LOC110601289

Chromatin organisation > DNA methylation > RNA-directed DNA methylation (RdDM) pathway > siRNA-integrating factor (AGO) (3):
- LOC110606518 (protein argonaute 4)
- LOC110609091 (protein argonaute 4)
- manes.13g065100

Chromatin organisation > DNA methylation > RNA-directed DNA methylation (RdDM) pathway > DNA methylation accessory complex (DDR) (8):
LOC110599629, LOC110601101, LOC110604467, LOC110611734, LOC110613397, LOC110624933, LOC110626555, manes.12g002300

Chromatin organisation > DNA methylation > RNA-directed DNA methylation (RdDM) pathway > non-canonical RdDM pathway (5):
manes.03g107200, LOC110613996, LOC110601707, LOC110618594, LOC110609484

Chromatin organisation > DNA methylation > RNA-directed DNA methylation (RdDM) pathway > downstream SUVH-DNAJ methylation reader complex (6):
- LOC110613379 (histone-lysine N-methyltransferase, H3 lysine-9 specific SUVH1)
- manes.10g099200
- LOC110624719 (uncharacterized LOC110624719)
- LOC110610094 (uncharacterized LOC110610094)
- LOC110607111 (uncharacterized LOC110607111)
- LOC110625627 (histone-lysine N-methyltransferase, H3 lysine-9 specific SUVH3)

Chromatin organisation > DNA methylation > RNA-directed DNA methylation (RdDM) pathway > auxiliary factor (MORC) (7):
- LOC110627437 (ATPase MORC2B)
- LOC110605377 (protein MICRORCHIDIA 6)
- LOC110608183 (protein MICRORCHIDIA 2)
- LOC110628359 (protein MICRORCHIDIA 7)
- LOC110626596 (protein MICRORCHIDIA 6)
- LOC110599819 (protein MICRORCHIDIA 7)
- LOC110608459 (MORC family CW-type zinc finger protein 3)

Chromatin organisation > DNA methylation > RNA-directed DNA methylation (RdDM) pathway > regulatory protein (IDN/IDP) (4):
LOC110609902, LOC110613019, LOC110619388, LOC110626647

Chromatin organisation > DNA methylation > RNA-directed DNA methylation (RdDM) pathway > RNA polymerase-V auxiliary factor (KTF1/SPT5L) (1):
LOC110619412

Chromatin organisation > DNA methylation > RNA-directed DNA methylation (RdDM) pathway > RNA polymerase-IV/V auxiliary factor (RDM4) (1):
- LOC110628664 (RNA-directed DNA methylation 4)

Chromatin organisation > DNA methylation > RNA-directed DNA methylation (RdDM) pathway > RNA polymerase-IV-positioning factor (SHH) (3):
- LOC110614143 (protein SAWADEE HOMEODOMAIN HOMOLOG 1)
- LOC110630198 (protein SAWADEE HOMEODOMAIN HOMOLOG 2)
- LOC110602915 (protein SAWADEE HOMEODOMAIN HOMOLOG 1)

Chromatin organisation > DNA methylation > RNA-directed DNA methylation (RdDM) pathway > endoribonuclease (DCL3) (1):
- LOC110611273 (endoribonuclease Dicer homolog 3)

Chromatin organisation > DNA methylation > RNA-directed DNA methylation (RdDM) pathway > ssRNA polymerase (RDR2) (1):
- LOC110599598 (RNA-dependent RNA polymerase 2)

Chromatin organisation > DNA methylation > RNA-directed DNA methylation (RdDM) pathway > RDR2-polymerase accessory protein (CLSY1/2) (1):
LOC110624930

Identifier: 12.5.1
Parent bin: Chromatin organisation > DNA methylation
Child terms with annotated genes: Chromatin organisation > DNA methylation > RNA-directed DNA methylation (RdDM) pathway > methyl-DNA-binding factor (SUVH2/9) (2); Chromatin organisation > DNA methylation > RNA-directed DNA methylation (RdDM) pathway > de novo DNA methylase (DRM) (2); Chromatin organisation > DNA methylation > RNA-directed DNA methylation (RdDM) pathway > substrate(DRM2) adaptor of regulatory SCF ubiquitin ligase (CFK1) (1); Chromatin organisation > DNA methylation > RNA-directed DNA methylation (RdDM) pathway > ribonuclease (RTL2) (1); Chromatin organisation > DNA methylation > RNA-directed DNA methylation (RdDM) pathway > siRNA-integrating factor (AGO) (3); Chromatin organisation > DNA methylation > RNA-directed DNA methylation (RdDM) pathway > DNA methylation accessory complex (DDR) (8); Chromatin organisation > DNA methylation > RNA-directed DNA methylation (RdDM) pathway > non-canonical RdDM pathway (5); Chromatin organisation > DNA methylation > RNA-directed DNA methylation (RdDM) pathway > downstream SUVH-DNAJ methylation reader complex (6); Chromatin organisation > DNA methylation > RNA-directed DNA methylation (RdDM) pathway > auxiliary factor (MORC) (7); Chromatin organisation > DNA methylation > RNA-directed DNA methylation (RdDM) pathway > regulatory protein (IDN/IDP) (4); Chromatin organisation > DNA methylation > RNA-directed DNA methylation (RdDM) pathway > RNA polymerase-V auxiliary factor (KTF1/SPT5L) (1); Chromatin organisation > DNA methylation > RNA-directed DNA methylation (RdDM) pathway > RNA polymerase-IV/V auxiliary factor (RDM4) (1); Chromatin organisation > DNA methylation > RNA-directed DNA methylation (RdDM) pathway > RNA polymerase-IV-positioning factor (SHH) (3); Chromatin organisation > DNA methylation > RNA-directed DNA methylation (RdDM) pathway > endoribonuclease (DCL3) (1); Chromatin organisation > DNA methylation > RNA-directed DNA methylation (RdDM) pathway > ssRNA polymerase (RDR2) (1); Chromatin organisation > DNA methylation > RNA-directed DNA methylation (RdDM) pathway > RDR2-polymerase accessory protein (CLSY1/2) (1)
